Coenzyme F0 biosynthesis in Actinophytocola algeriensis

Class: Cofactor biosynthesis. Proteins placed by automatic annotation (unreviewed entries).

Member: 5-amino-6-(D-ribitylamino)uracil--L-tyrosine 4-hydroxyphenyl transferase (EC 2.5.1.147); 7,8-didemethyl-8-hydroxy-5-deazariboflavin synthase (EC 4.3.1.32). Genes: FHR82_005389 (A0A7W7VG99)
  5-amino-6-(D-ribitylamino)uracil + L-tyrosine + S-adenosyl-L-methionine = 5-amino-5-(4-hydroxybenzyl)-6-(D-ribitylimino)-5,6-dihydrouracil + 2-iminoacetate + 5'-deoxyadenosine + L-methionine + H(+) [RHEA:55200]
  5-amino-5-(4-hydroxybenzyl)-6-(D-ribitylimino)-5,6-dihydrouracil + S-adenosyl-L-methionine = 7,8-didemethyl-8-hydroxy-5-deazariboflavin + 5'-deoxyadenosine + L-methionine + NH4(+) + H(+) [RHEA:55204]
